# Aminoacyl-tRNA biosynthesis - Guptibacillus hwajinpoensis
KEGG pathway phj00970
Organism: Guptibacillus hwajinpoensis (Prokaryotes > Bacteria > Bacilli > Guptibacillus)
Projected from a reference pathway through KEGG orthologs, so not all of it need apply to this organism.
Class: Genetic Information Processing > Translation

Reactions:
  L-Asparaginyl-tRNA(Asn) => L-Aspartyl-tRNA(Asn). L-Asparaginyl-tRNA(Asn) + L-Glutamate + Orthophosphate + ADP <=> L-Aspartyl-tRNA(Asn) + L-Glutamine + ATP + H2O (R04212, EC 6.3.5.6). Catalysed by aspartyl-tRNA(Asn)/glutamyl-tRNA(Gln) amidotransferase subunit A: gatA (LC071_13620); aspartyl-tRNA(Asn)/glutamyl-tRNA(Gln) amidotransferase subunit B: gatB (LC071_13625); aspartyl-tRNA(Asn)/glutamyl-tRNA(Gln) amidotransferase subunit C: gatC (LC071_13615).
  L-Glutamate => L-Glutamyl-tRNA(Gln). ATP + L-Glutamate + tRNA(Gln) <=> AMP + Diphosphate + L-Glutamyl-tRNA(Gln) (R03651, EC 6.1.1.24). Catalysed by nondiscriminating glutamyl-tRNA synthetase: gltX (LC071_12450).
  Glutaminyl-tRNA => L-Glutamyl-tRNA(Gln). Glutaminyl-tRNA + L-Glutamate + Orthophosphate + ADP <=> L-Glutamyl-tRNA(Gln) + L-Glutamine + ATP + H2O (R03905, EC 6.3.5.7). Catalysed by aspartyl-tRNA(Asn)/glutamyl-tRNA(Gln) amidotransferase subunit A: gatA; aspartyl-tRNA(Asn)/glutamyl-tRNA(Gln) amidotransferase subunit B: gatB; aspartyl-tRNA(Asn)/glutamyl-tRNA(Gln) amidotransferase subunit C: gatC.
  L-Glutamate => L-Glutamyl-tRNA(Glu). tRNA(Glu) + L-Glutamate + ATP <=> L-Glutamyl-tRNA(Glu) + Diphosphate + AMP (R05578, EC 6.1.1.24). Catalysed by nondiscriminating glutamyl-tRNA synthetase: gltX.

Other genes on the map:
  LC071_00425: tRNA-Ala [K14218]
  LC071_06810: tRNA-Ala [K14218]
  LC071_12335: tRNA-Ala [K14218]
  LC071_12385: tRNA-Ala [K14218]
  LC071_12840: tRNA-Ala [K14218]
  LC071_13435: tRNA-Ala [K14218]
  LC071_00420: tRNA-Arg [K14219]
  LC071_02235: tRNA-Arg [K14219]
  LC071_02260: tRNA-Arg [K14219]
  LC071_05195: tRNA-Arg [K14219]
  LC071_08080: tRNA-Arg [K14219]
  LC071_11970: tRNA-Arg [K14219]
  LC071_12375: tRNA-Arg [K14219]
  LC071_13235: tRNA-Arg [K14219]
  LC071_04045: tRNA-Asn [K14220]
  LC071_12795: tRNA-Asn [K14220]
  LC071_13195: tRNA-Asn [K14220]
  LC071_14555: tRNA-Asn [K14220]
  LC071_11695: tRNA-Asp [K14221]
  LC071_13210: tRNA-Asp [K14221]
  LC071_13280: tRNA-Asp [K14221]
  LC071_14575: tRNA-Asp [K14221]
  LC071_14620: tRNA-Cys [K14222]
  LC071_02245: tRNA-Gln [K14223]
  LC071_03810: tRNA-Gln [K14223]
  LC071_13215: tRNA-Gln [K14223]
  LC071_14610: tRNA-Gln [K14223]
  LC071_00440: tRNA-Glu [K14224]
  LC071_12235: tRNA-Glu [K14224]
  LC071_12805: tRNA-Glu [K14224]
  LC071_13205: tRNA-Glu [K14224]
  LC071_14565: tRNA-Glu [K14224]
  LC071_00435: tRNA-Gly [K14225]
  LC071_02240: tRNA-Gly [K14225]
  LC071_12370: tRNA-Gly [K14225]
  LC071_12830: tRNA-Gly [K14225]
  LC071_12835: tRNA-Gly [K14225]
  LC071_13245: tRNA-Gly [K14225]
  LC071_14615: tRNA-Gly [K14225]
  LC071_04035: tRNA-His [K14226]
  LC071_14605: tRNA-His [K14226]
  LC071_12330: tRNA-Ile [K14227]
  LC071_13250: tRNA-Ile [K14227]
  LC071_13430: tRNA-Ile [K14227]
  LC071_00415: tRNA-Leu [K14228]
  LC071_02265: tRNA-Leu [K14228]
  LC071_12365: tRNA-Leu [K14228]
  LC071_13225: tRNA-Leu [K14228]
  LC071_13230: tRNA-Leu [K14228]
  LC071_14625: tRNA-Leu [K14228]
  LC071_14630: tRNA-Leu [K14228]
  LC071_11705: tRNA-Lys [K14229]
  LC071_12360: tRNA-Lys [K14229]
  LC071_12825: tRNA-Lys [K14229]
  LC071_13220: tRNA-Lys [K14229]
  LC071_02255: tRNA-Met [K14230]
  LC071_04020: tRNA-Met [K14230]
  LC071_04030: tRNA-Ile [K14230]
  LC071_04040: tRNA-Met [K14230]
  LC071_11700: tRNA-Met [K14230]
  LC071_12230: tRNA-Met [K14230]
  LC071_13275: tRNA-Met [K14230]
  LC071_14580: tRNA-Met [K14230]
  LC071_04015: tRNA-Phe [K14231]
  LC071_11690: tRNA-Phe [K14231]
  LC071_14585: tRNA-Phe [K14231]
  LC071_12380: tRNA-Pro [K14232]
  LC071_13240: tRNA-Pro [K14232]
  LC071_00430: tRNA-Ser [K14233]
  LC071_04025: tRNA-Ser [K14233]
  LC071_11930: tRNA-Ser [K14233]
  LC071_11995: tRNA-Ser [K14233]
  LC071_13200: tRNA-Ser [K14233]
  LC071_14560: tRNA-Ser [K14233]
  LC071_00410: tRNA-Thr [K14234]
  LC071_12355: tRNA-Thr [K14234]
  LC071_12800: tRNA-Thr [K14234]
  LC071_12815: tRNA-Thr [K14234]
  LC071_14590: tRNA-Thr [K14234]
  LC071_14600: tRNA-Trp [K14235]
  LC071_02250: tRNA-Tyr [K14236]
  LC071_12820: tRNA-Tyr [K14236]
  LC071_14595: tRNA-Tyr [K14236]
  LC071_00405: tRNA-Val [K14237]
  LC071_12350: tRNA-Val [K14237]
  LC071_12810: tRNA-Val [K14237]
  LC071_14570: tRNA-Val [K14237]
  LC071_20970: tRNA-Val [K14237]
  LC071_00020: tRNA-Sec [K14238]
